Guanine degradation in Grantiella picta

Class: Purine metabolism. Proteins placed by automatic annotation (unreviewed entries).

Sub-pathway: xanthine from guanine
Step 1 of 1: guanine deaminase (EC 3.5.4.3). Genes: Gda (GRAPIC_R06909, A0A7K6E4X5)
  guanine + H2O + H(+) = xanthine + NH4(+) [RHEA:14665]
